AMP biosynthesis via salvage pathway in Aureimonas phyllosphaerae

Class: Purine metabolism. Proteins placed by automatic annotation (unreviewed entries).

Sub-pathway: AMP from ADP
Step 1 of 1: adenylate kinase (EC 2.7.4.3). Genes: adk (GGR05_000899, A0A7W6FT90)
  AMP + ATP = 2 ADP [RHEA:12973]
